Threonine biosynthesis from homoserine

Organism: Marchantia polymorpha
Source: Plant Reactome R-MPO-1119262; GO: L-threonine biosynthetic process (GO:0009088)

Inferred computationally, by protein orthology, from the curated rice pathway; names of forms and residue numbers follow that pathway's proteins.

Parent pathway: Amino acid biosynthesis

Steps in order:

Reaction 1: homoserine kinase
Reaction: homoserine + ATP => O-phospho-L-homoserine + ADP
Compartment: plastid stroma
Enzyme or catalyst: Mp6g06640 [cytosol], homoserine kinase activity (EC 2.7.1.39)
Where:
  homoserine = L-homoserine
Follows, from another pathway: homoserine dehydrogenase (in Homoserine biosynthesis)
Leads to: step 2

Reaction 2: threonine synthase
Reaction: O-phospho-L-homoserine + H2O => Pi + L-Thr
Compartment: cytosol
Enzyme or catalyst: Mp6g03400, threonine synthase activity (EC 4.2.3.1)
Where:
  L-Thr = L-threonine zwitterion

Participating genes (2): Mp6g03400, Mp6g06640